Organism: Panicum hallii
Source: MapMan bin assignment (PLAZA 5.0)

Catalytic subunit (1):
Pahal.1G242700

Regulatory subunit (2):
Pahal.8G064900, Pahal.1G300600

MapMan bin: Amino acid metabolism > biosynthesis > aspartate family > aspartate-derived amino acids > isoleucine > acetolactate synthase complex
Identifier: 4.1.2.2.8.3
Parent bin: Amino acid metabolism > biosynthesis > aspartate family > aspartate-derived amino acids > isoleucine
Child terms with annotated genes: Amino acid metabolism > biosynthesis > aspartate family > aspartate-derived amino acids > isoleucine > acetolactate synthase complex > catalytic subunit (1); Amino acid metabolism > biosynthesis > aspartate family > aspartate-derived amino acids > isoleucine > acetolactate synthase complex > regulatory subunit (2)
